A KEGG organism pathway
Organism: Echinicola marina (Prokaryotes > Bacteria > Bacteroidota > Echinicola)
Derived from the reference map by orthology, which does not show that the pathway is active here.

[Reaction sequence 1]
(1) D-Ribulose 5-phosphate + Formaldehyde <=> D-arabino-Hex-3-ulose 6-phosphate (R05338, EC 4.1.2.43). Catalysed by 3-hexulose-6-phosphate synthase: KZP23_17980.
(2) D-arabino-Hex-3-ulose 6-phosphate <=> D-Fructose 6-phosphate (R05339, EC 5.3.1.27). Catalysed by 6-phospho-3-hexuloisomerase: hxlB (KZP23_17985).
(3) D-Fructose 6-phosphate => D-Fructose 1,6-bisphosphate. ATP + D-Fructose 6-phosphate <=> ADP + D-Fructose 1,6-bisphosphate (R00756, EC 2.7.1.11). Catalysed by 6-phosphofructokinase 1: pfkA (KZP23_11675), pfkA (KZP23_11920).
(4) D-Fructose 1,6-bisphosphate <=> D-Glyceraldehyde 3-phosphate. D-Fructose 1,6-bisphosphate <=> Glycerone phosphate + D-Glyceraldehyde 3-phosphate (R01068, EC 4.1.2.13). Catalysed by fructose-bisphosphate aldolase, class II: KZP23_00730, fbaA (KZP23_14395).

[Reaction sequence 2 (genes listed for only part of it)]
(1) Phosphoenolpyruvate => (2R)-O-Phospho-3-sulfolactate. (2R)-O-Phospho-3-sulfolactate <=> Sulfite + Phosphoenolpyruvate (R07476, EC 4.4.1.19). Catalysed by phosphosulfolactate synthase: KZP23_05300.
(2) (2R)-O-Phospho-3-sulfolactate => (2R)-3-Sulfolactate. (2R)-O-Phospho-3-sulfolactate + H2O <=> (2R)-3-Sulfolactate + Orthophosphate (R05789, EC 3.1.3.71). Catalysed by 2-phosphosulfolactate phosphatase: KZP23_00430.
(3) (2R)-3-Sulfolactate => 3-Sulfopyruvate. (2R)-3-Sulfolactate + NAD+ <=> 3-Sulfopyruvate + NADH + H+ (R07136, EC 1.1.1.37). Catalysed by malate dehydrogenase: mdh (KZP23_10330).
(4) 3-Sulfopyruvate => Sulfoacetaldehyde. Reaction R05774. No gene is listed for this step.
(5) Sulfoacetaldehyde => Coenzyme M. Reaction R09153. No gene is listed for this step.

[Reaction sequence 3 (genes listed for only part of it)]
(1) 3-Phospho-D-glycerate => 3-Phosphonooxypyruvate. 3-Phospho-D-glycerate + NAD+ <=> 3-Phosphonooxypyruvate + NADH + H+ (R01513, EC 1.1.1.95). Catalysed by D-3-phosphoglycerate dehydrogenase / 2-oxoglutarate reductase: KZP23_00840, serA (KZP23_21115).
(2) 3-Phosphonooxypyruvate => O-Phospho-L-serine. O-Phospho-L-serine + 2-Oxoglutarate <=> 3-Phosphonooxypyruvate + L-Glutamate (R04173, EC 2.6.1.52). Catalysed by phosphoserine aminotransferase: KZP23_09130.
(3) O-Phospho-L-serine => L-Serine. Reaction R00582. No gene is listed for this step.

[Further reactions]
  Glycine => L-Serine. 5,10-Methylenetetrahydrofolate + Glycine + H2O <=> Tetrahydrofolate + L-Serine (R00945, EC 2.1.2.1). Catalysed by glycine hydroxymethyltransferase: KZP23_05385.
  2-Phospho-D-glycerate <=> Phosphoenolpyruvate. 2-Phospho-D-glycerate <=> Phosphoenolpyruvate + H2O (R00658, EC 4.2.1.11). Catalysed by enolase 1/2/3: eno (KZP23_01045).
  Phosphoenolpyruvate => Oxaloacetate. Orthophosphate + Oxaloacetate <=> H2O + Phosphoenolpyruvate + CO2 (R00345, EC 4.1.1.31). Catalysed by phosphoenolpyruvate carboxylase: KZP23_19435.
  Oxaloacetate => (S)-Malate. (S)-Malate + NAD+ <=> Oxaloacetate + NADH + H+ (R00342, EC 1.1.1.37). Catalysed by malate dehydrogenase: mdh.
  Acetate <=> Acetyl-CoA. ATP + Acetate + CoA <=> AMP + Diphosphate + Acetyl-CoA (R00235, EC 6.2.1.1). Catalysed by acetyl-CoA synthetase: acs (KZP23_07260).
  L-Tyrosine => Tyramine. L-Tyrosine <=> Tyramine + CO2 (R00736, EC 4.1.1.25). Catalysed by tyrosine decarboxylase / aspartate 1-decarboxylase: KZP23_05315.
  D-Fructose 1,6-bisphosphate => D-Fructose 6-phosphate. D-Fructose 1,6-bisphosphate + H2O <=> D-Fructose 6-phosphate + Orthophosphate (R00762, EC 3.1.3.11). Catalysed by fructose-1,6-bisphosphatase I: fbp (KZP23_09255).
  L-Serine => 5,10-Methylenetetrahydromethanopterin. L-Serine + 5,6,7,8-Tetrahydromethanopterin <=> 5,10-Methylenetetrahydromethanopterin + Glycine + H2O (R09099, EC 2.1.2.1). Catalysed by glycine hydroxymethyltransferase: KZP23_05385.
  2-Phospho-D-glycerate <=> 3-Phospho-D-glycerate (R01518, EC 5.4.2.12). Catalysed by 2,3-bisphosphoglycerate-independent phosphoglycerate mutase: gpmI (KZP23_05205).
  Pyruvate => Phosphoenolpyruvate. ATP + Pyruvate + H2O <=> AMP + Phosphoenolpyruvate + Orthophosphate (R00199, EC 2.7.9.2). Catalysed by pyruvate, water dikinase: ppsA (KZP23_15520).

This pathway is Methane metabolism - Echinicola marina.
KEGG pathway emai00680
Class: Metabolism > Energy metabolism

[Modules complete in this genome]
  Formaldehyde assimilation, ribulose monophosphate pathway (M00345)
